A KEGG organism pathway
Organism: Campylobacter lari RM2100 (Prokaryotes > Bacteria > Campylobacterota > Campylobacter)
The steps and any description are KEGG's general ones. This genome's genes are matched to them by orthology.

[Genes]
Cla_a019: conjugal transfer protein VirB11 [K03196; EC 7.4.2.8]
CLA_1005: collagenase-like peptidase, U32 family [K08303; EC 3.4.-.-]

Name of this pathway: Epithelial cell signaling in Helicobacter pylori infection - Campylobacter lari RM2100
KEGG pathway cla05120
Class: Human Diseases > Infectious disease: bacterial

Two major virulence factors of H. pylori are the vacuolating cytotoxin (VacA) and the cag type-IV secretion system (T4SS) and its translocated effector protein, cytotoxin-associated antigen A (CagA). VacA binds to lipid rafts and glycosylphosphatidylinositol-anchored proteins (GPI-APs) of the target cell membrane. After insertion into the plasma membrane, VacA channels are endocytosed and eventually reach late endosomal compartments, increasing their permeability to anions with enhancement of the electrogenic vacuolar ATPase (v-ATPase) proton pump. In the presence of weak bases, osmotically active acidotropic ions will accumulate in the endosomes. This leads to water influx and vesicle swelling, an essential step in vacuole formation. In addition, it is reported that the VacA cleavage product binds to the tyrosine phosphatase receptor zeta (Ptprz) on epithelial cells and the induced signaling leads to the phosphorylation of the G protein-coupled receptor kinase-interactor 1 (Git1) and induces ulcerogenesis in mice. The other virulence factor cag T4SS mediates the translocation of the effector protein CagA, which is subsequently phosphorylated by a Src kinase. Phosphorylated CagA interacts with the protein tyrosine phosphatase SHP-2, thus stimulating its phosphatase activity. Activated SHP-2 is able to induce MAPK signalling through Ras/Raf-dependent and -independent mechanisms. Deregulation of this pathway by CagA may lead to abnormal proliferation and movement of gastric epithelial cells.
